One subsystem of EMBL GEMs Chitinophaga pinensis DSM 2588, a genome-scale metabolic model of Chitinophaga pinensis DSM 2588: 23 reactions and 26 genes.
The model file names no subsystems; reactions are grouped by the subsystem or pathway that their identifiers have in BiGG, VMH, KEGG or MetaCyc, so a group may be only a fragment of its pathway.

1. Adenylosuccinate synthase, EC 6.3.4.4
   L-Aspartate + GTP + IMP -> N6-(1,2-Dicarboxyethyl)-AMP + GDP + 2 H+ + Phosphate  (cytosol)
   Genes: WP_012793229.1 or WP_012794614.1

2. Adenylsuccinate lyase, EC 4.3.2.2
   N6-(1,2-Dicarboxyethyl)-AMP <-> AMP + Fumarate  (cytosol)
   Genes: WP_012791670.1

3. Adenylosuccinate lyase, EC 4.3.2.2
   (S)-2-[5-Amino-1-(5-phospho-D-ribosyl)imidazole-4-carboxamido]succinate <-> 5-Amino-1-(5-Phospho-D-ribosyl)imidazole-4-carboxamide + Fumarate  (cytosol)
   Genes: WP_012791670.1

4. Phosphoribosylaminoimidazolecarboxamide formyltransferase, EC 2.1.2.3
   10-Formyltetrahydrofolate + 5-Amino-1-(5-Phospho-D-ribosyl)imidazole-4-carboxamide <-> 5-Formamido-1-(5-phospho-D-ribosyl)imidazole-4-carboxamide + 5,6,7,8-Tetrahydrofolate  (cytosol)
   Genes: WP_012788602.1

5. IMP cyclohydrolase, EC 3.5.4.10
   H2O + IMP <-> 5-Formamido-1-(5-phospho-D-ribosyl)imidazole-4-carboxamide  (cytosol)
   Genes: WP_012788602.1

6. Phosphoribosylglycinamide formyltransferase, EC 2.1.2.2
   10-Formyltetrahydrofolate + N1-(5-Phospho-D-ribosyl)glycinamide <-> N2-Formyl-N1-(5-phospho-D-ribosyl)glycinamide + H+ + 5,6,7,8-Tetrahydrofolate  (cytosol)
   Genes: WP_012788204.1

7. Phosphoribosylformylglycinamidine synthase, EC 6.3.5.3
   ATP + N2-Formyl-N1-(5-phospho-D-ribosyl)glycinamide + L-Glutamine + H2O -> ADP + 2-(Formamido)-N1-(5-phospho-D-ribosyl)acetamidine + L-Glutamate + H+ + Phosphate  (cytosol)
   Genes: WP_012789335.1 or WP_012789759.1 or WP_012794595.1

8. Phosphoribosylaminoimidazole synthase, EC 6.3.3.1
   ATP + 2-(Formamido)-N1-(5-phospho-D-ribosyl)acetamidine -> ADP + 5-amino-1-(5-phospho-D-ribosyl)imidazole + 2 H+ + Phosphate  (cytosol)
   Genes: WP_012787872.1 or WP_012794089.1

9. Aspartate carbamoyltransferase, EC 2.1.3.2
   L-Aspartate + Carbamoyl phosphate -> N-Carbamoyl-L-aspartate + H+ + Phosphate  (cytosol)
   Genes: WP_012793084.1

10. Dihydroorotase, EC 3.5.2.3
   (S)-Dihydroorotate + H2O <-> N-Carbamoyl-L-aspartate + H+  (cytosol)
   Genes: WP_012789177.1 or WP_012790763.1 or WP_012794030.1 or WP_012794660.1

11. CTP synthase (glutamine), EC 6.3.4.2
   ATP + L-Glutamine + H2O + UTP -> ADP + CTP + L-Glutamate + 2 H+ + Phosphate  (cytosol)
   Genes: WP_012794179.1

12. Dihydoorotic acid dehydrogenase (quinone8)
   (S)-Dihydroorotate + Ubiquinone-8 -> Orotate + Ubiquinol-8  (cytosol)
   Genes: WP_012794793.1

13. Orotate phosphoribosyltransferase, EC 2.4.2.10
   Orotidine 5'-phosphate + Diphosphate <-> Orotate + 5-Phospho-alpha-D-ribose 1-diphosphate  (cytosol)
   Genes: WP_012793798.1

14. Glutamine phosphoribosyldiphosphate amidotransferase, EC 2.4.2.14
   L-Glutamine + H2O + 5-Phospho-alpha-D-ribose 1-diphosphate -> L-Glutamate + Diphosphate + 5-Phospho-beta-D-ribosylamine  (cytosol)
   Genes: WP_012788329.1

15. Phosphoribosylglycinamide synthase, EC 6.3.4.13
   ATP + Glycine + 5-Phospho-beta-D-ribosylamine <-> ADP + N1-(5-Phospho-D-ribosyl)glycinamide + H+ + Phosphate  (cytosol)
   Genes: WP_012787872.1

16. Dihydroorotic acid (menaquinone-8)
   (S)-Dihydroorotate + Menaquinone 8 -> Menaquinol 8 + Orotate  (cytosol)
   Genes: WP_012794793.1

17. Dihydoorotic acid dehydrogenase  irreversible, EC 1.3.99.11
   (S)-Dihydroorotate + O2 -> Hydrogen peroxide + Orotate  (cytosol)
   Genes: WP_012794793.1

18. IMP dehydrogenase, EC 1.1.1.205
   H2O + IMP + Nicotinamide adenine dinucleotide -> H+ + Nicotinamide adenine dinucleotide - reduced + Xanthosine 5'-phosphate  (cytosol)
   Genes: WP_012791461.1 or WP_012794500.1

19. GMP synthase, EC 6.3.5.2
   ATP + Ammonium + Xanthosine 5'-phosphate -> AMP + GMP + 2 H+ + Diphosphate  (cytosol)
   Genes: WP_012793683.1 or WP_012794418.1

20. Guanylate kinase  GMPdATP, EC 2.7.4.8
   DATP + GMP <-> DADP + GDP  (cytosol)
   Genes: WP_012788690.1

21. GMP synthase, EC 6.3.5.2
   ATP + L-Glutamine + H2O + Xanthosine 5'-phosphate -> AMP + L-Glutamate + GMP + 2 H+ + Diphosphate  (cytosol)
   Genes: WP_012793683.1 or WP_012794418.1

22. Orotidine-5'-phosphate decarboxylase, EC 4.1.1.23
   H+ + Orotidine 5'-phosphate -> CO2 + UMP  (cytosol)
   Genes: WP_012789897.1

23. Phosphoribosylaminoimidazolesuccinocarboxamide synthase, EC 6.3.2.6
   5-amino-1-(5-phospho-D-ribosyl)imidazole-4-carboxylate + L-Aspartate + ATP -> (S)-2-[5-Amino-1-(5-phospho-D-ribosyl)imidazole-4-carboxamido]succinate + ADP + H+ + Phosphate  (cytosol)
   Genes: WP_012793093.1

Genes: WP_012791670.1, WP_012793229.1, WP_012794614.1, WP_012788602.1, WP_012793084.1, WP_012794179.1, WP_012794793.1, WP_012789177.1, WP_012790763.1, WP_012794030.1, WP_012794660.1, WP_012788204.1, WP_012788690.1, WP_012788329.1, WP_012793683.1, WP_012794418.1, WP_012791461.1, WP_012794500.1, WP_012789897.1, WP_012793798.1, WP_012787872.1, WP_012794089.1, WP_012793093.1, WP_012789335.1, WP_012789759.1, WP_012794595.1

Subsystem: Purine and Pyrimidine Biosynthesis